Organism: Marinobacter salinexigens. Proteins placed by automatic annotation (unreviewed entries).

Sub-pathway: spermidine from putrescine
Step 1 of 1: spermidine synthase (EC 2.5.1.16). Genes: speE (FWJ25_14605, A0A5B0VCK9)
  S-adenosyl 3-(methylsulfanyl)propylamine + putrescine = S-methyl-5'-thioadenosine + spermidine + H(+) [RHEA:12721]

Pathway: spermidine biosynthesis (amine and polyamine biosynthesis) in Marinobacter salinexigens.
